UMP biosynthesis via de novo pathway in Virgisporangium aliadipatigenens

Class: Pyrimidine metabolism. Proteins placed by automatic annotation (unreviewed entries).

Sub-pathway: (S)-dihydroorotate from bicarbonate
Step 1 of 3: carbamoyl-phosphate synthase (glutamine-hydrolyzing) (EC 6.3.5.5); glutaminase (EC 3.5.1.2). Genes: carA (Val02_46900, A0A8J3YLQ8)
  hydrogencarbonate + L-glutamine + 2 ATP + H2O = carbamoyl phosphate + L-glutamate + 2 ADP + phosphate + 2 H(+) [RHEA:18633]
  L-glutamine + H2O = L-glutamate + NH4(+) [RHEA:15889]
Step 1 of 3: carbamoyl-phosphate synthase (glutamine-hydrolyzing) (EC 6.3.5.5); carbamoyl-phosphate synthase (ammonia) (EC 6.3.4.16). Genes: carB (Val02_46910, A0A8J3YPU7)
  hydrogencarbonate + L-glutamine + 2 ATP + H2O = carbamoyl phosphate + L-glutamate + 2 ADP + phosphate + 2 H(+) [RHEA:18633]
  hydrogencarbonate + NH4(+) + 2 ATP = carbamoyl phosphate + 2 ADP + phosphate + 2 H(+) [RHEA:18029]
Step 2 of 3: aspartate carbamoyltransferase (EC 2.1.3.2). Genes: pyrB (Val02_46880, A0A8J4DT20)
  carbamoyl phosphate + L-aspartate = N-carbamoyl-L-aspartate + phosphate + H(+) [RHEA:20013]
Step 3 of 3: dihydroorotase (EC 3.5.2.3). Genes: pyrC (Val02_46890, A0A8J4DSE8)
  (S)-dihydroorotate + H2O = N-carbamoyl-L-aspartate + H(+) [RHEA:24296]

Sub-pathway: orotate from (S)-dihydroorotate (quinone route)
Step 1 of 1: dihydroorotate dehydrogenase (quinone) (EC 1.3.5.2). Genes: pyrD (Val02_46920, A0A8J3YM88)
  (S)-dihydroorotate + a quinone = orotate + a quinol [RHEA:30187]

Sub-pathway: UMP from orotate
Step 1 of 2: orotate phosphoribosyltransferase (EC 2.4.2.10). Genes: pyrE (Val02_76380, A0A8J3YUI9)
  orotidine 5'-phosphate + diphosphate = orotate + 5-phospho-alpha-D-ribose 1-diphosphate [RHEA:10380]
Step 2 of 2: orotidine-5'-phosphate decarboxylase (EC 4.1.1.23). Genes: pyrF (Val02_46930, A0A8J3YNR5)
  orotidine 5'-phosphate + H(+) = UMP + CO2 [RHEA:11596]
